Organism: Brachypodium distachyon
Source: BrachypodiumCyc table of 20230103 (computationally predicted pathway/genome database)

Steps:
1. H+ + UDP-α-D-glucuronate => UDP-D-apiose + CO2 (EC 4.1.1)
   no enzyme is linked to this step in the database

Pathway name: UDP-D-apiose biosynthesis (from UDP-D-glucuronate)

Identifier: PWY-5113
Pathway class: UDP-sugar Biosynthesis
Linked pathways: UDP-α-D-glucuronate -> UDP-α-D-xylose biosynthesis
Evidence in the reference record: experimental
References: PMID 12969423, 8798473

Summary (from the reference record of this pathway):
General Information: D-Apiose is the only plant cell wall monosaccharide with a branched carbon skeleton. In higher plant, it is mainly found as a component of the rhamnogalacturonan II (RGII) pectin fraction of the primary cell walls. In this pectic polysaccharide, D-apiose acts as attachment point for two complex side chains of RGII [PMID 8798473]. The linkage occurs through the formation of a cyclic diester from the hydroxyl groups of the furanose ring of D-apiose with borate, a micronutrient specifically needed by higher plants. The two remaining hydroxyl groups of the RGII-bound borate diester react with a second D-apiose residue from another RGII chain to form a borate tetraester [PMID 8798473, 10224062]. To date, the pathway leading to the incorporation of D-apiose into this polysaccharide remains largely unknown. Before incorporation the sugar is however activated in the form of UDP-D-apiose from the decarboxylation of UDP-D-glucuronate (this pathway). This reaction occurs in a single enzymatic reaction which involves the decarboxylation of the substrate, followed by re-arrangement of the carbon skeleton and ring contraction. The mechanism of formation of UDP-D-apiose has been proposed in [PMID 12969423]. Enzymatic steps: The enzyme responsible for the formation of UDP-D-apiose was shown to also catalyze the synthesis of UDP-D-xylose, and is commonly known as UDP-D-glucuronate decarboxylase or UDP-apiose/UDP-xylose synthase [PMID 12969423]. The UDP-apiose/UDP-xylose ratio for the Arabidopsis enzyme was determined to be 0.6. The same enzyme was strongly inhibited by UDP-D-galacturonate [PMID 12969423].
